Lipid IV(A) biosynthesis in Hydrocarboniclastica marina

Class: Glycolipid biosynthesis. Proteins placed by automatic annotation (unreviewed entries).

Sub-pathway: lipid IV(A) from (3R)-3-hydroxytetradecanoyl-[acyl-carrier-protein] and UDP-N-acetyl-alpha-D-glucosamine
Step 1 of 6: acyl-[acyl-carrier-protein]--UDP-N-acetylglucosamine O-acyltransferase (EC 2.3.1.129). Genes: lpxA (soil367_11060, A0A4P7XJA4)
  a (3R)-hydroxyacyl-[ACP] + UDP-N-acetyl-alpha-D-glucosamine = a UDP-3-O-[(3R)-3-hydroxyacyl]-N-acetyl-alpha-D-glucosamine + holo-[ACP] [RHEA:67812]
Step 2 of 6: UDP-3-O-acyl-N-acetylglucosamine deacetylase (EC 3.5.1.108). Genes: lpxC (soil367_03925, A0A4P7XFD6)
  a UDP-3-O-[(3R)-3-hydroxyacyl]-N-acetyl-alpha-D-glucosamine + H2O = a UDP-3-O-[(3R)-3-hydroxyacyl]-alpha-D-glucosamine + acetate [RHEA:67816]
Step 4 of 6: UDP-2,3-diacylglucosamine diphosphatase (EC 3.6.1.54). Genes: lpxH (soil367_06595, A0A4P7XF96)
  UDP-2-N,3-O-bis[(3R)-3-hydroxytetradecanoyl]-alpha-D-glucosamine + H2O = 2-N,3-O-bis[(3R)-3-hydroxytetradecanoyl]-alpha-D-glucosaminyl 1-phosphate + UMP + 2 H(+) [RHEA:25213]
Step 6 of 6: tetraacyldisaccharide 4'-kinase (EC 2.7.1.130). Genes: lpxK (soil367_10405, A0A4P7XHZ7)
  a lipid A disaccharide + ATP = a lipid IVA + ADP + H(+) [RHEA:67840]
